Organism: Cardamine hirsuta
Source: MapMan bin assignment (PLAZA 5.0)

Genes assigned to this bin (1):
- CARHR206870

MapMan bin: RNA processing > pre-mRNA splicing > U2-type-intron-specific major spliceosome > U2 small nuclear ribonucleoprotein particle (snRNP) > splicing factor 3A complex > component SF3A3
Identifier: 16.2.1.2.3.3
Parent bin: RNA processing > pre-mRNA splicing > U2-type-intron-specific major spliceosome > U2 small nuclear ribonucleoprotein particle (snRNP) > splicing factor 3A complex
